Root structure development

Organism: Cannabis sativa subsp. indica
Source: Plant Reactome R-CSK-9640032; GO: root development (GO:0048364)

Inferred computationally, by protein orthology, from the curated rice pathway; names of forms and residue numbers follow that pathway's proteins.

Parent pathway: Vegetative structure development
Contains the pathways:
- Development of root hair
- Primary root development
- Crown root development
- Lateral root development
- Root elongation

Participating genes (sub-pathways included) (35): PK00143.1, PK00417.1, PK00704.1, PK01460.1, PK01959.1, PK03134.1, PK04860.1, PK04994.1, PK05166.1, PK06084.1, PK08439.1, PK08670.1, PK10175.1, PK11413.1, PK11649.1, PK12181.1, PK12273.1, PK12669.1, PK13035.1, PK13967.1, PK15311.1, PK16033.1, PK16180.1, PK16404.1, PK16764.1, PK18282.1, PK20139.1, PK20721.1, PK21235.1, PK23803.1, PK24473.1, PK25792.1, PK26256.1, PK27762.1, PK27862.1